Organism: Cryptosporangium aurantiacum. Proteins placed by automatic annotation (unreviewed entries).

Sub-pathway: AMP from ADP
Step 1 of 1: adenylate kinase (EC 2.7.4.3). Genes: adk (SAMN05443668_101874, A0A1M7JQH1), adk (SAMN05443668_105500, A0A1M7QWF3)
  AMP + ATP = 2 ADP [RHEA:12973]

Sub-pathway: AMP from adenine
Step 1 of 1: adenine phosphoribosyltransferase (EC 2.4.2.7). Genes: apt (SAMN05443668_11189, A0A1M7RFJ0)
  AMP + diphosphate = 5-phospho-alpha-D-ribose 1-diphosphate + adenine [RHEA:16609]

Pathway: AMP biosynthesis via salvage pathway (purine metabolism) in Cryptosporangium aurantiacum.
